Folate biosynthesis in Thiohalocapsa PB-PSB1

Genome GCA_016745215.1 (Gammaproteobacteria); 8 of 9 orthologous groups present.

- FolE, GTP cyclohydrolase I (COG0302; EC 3.5.4.16): N838_08490 (QQO53394.1, 212 aa)
  GTP + H2O = 7,8-dihydroneopterin 3'-triphosphate + formate + H(+)
- FolE2, GTP cyclohydrolase II (COG1469; EC 3.5.4.16): N838_01570 (QQO52265.1, 285 aa)
  GTP + H2O = 7,8-dihydroneopterin 3'-triphosphate + formate + H(+)
- NIF3, GTP cyclohydrolase II (COG0327; EC 3.5.4.16): N838_32925 (QQO57441.1, 249 aa)
  GTP + H2O = 7,8-dihydroneopterin 3'-triphosphate + formate + H(+)
- FolB, Dihydroneopterin aldolase (COG1539; EC 4.1.2.25): N838_01600 (QQO52269.1, 118 aa)
  7,8-dihydroneopterin = 6-hydroxymethyl-7,8-dihydropterin + glycolaldehyde
- FolK, 7,8-dihydro-6-hydroxymethylpterin-pyrophosphokinase (COG0801; EC 2.7.6.3): N838_17220 (QQO54824.1, 194 aa)
  6-hydroxymethyl-7,8-dihydropterin + ATP = (7,8-dihydropterin-6-yl)methyl diphosphate + AMP + H(+)
- FolP, Dihydropteroate synthase (COG0294; EC 2.5.1.15): N838_04200 (QQO52694.1, 292 aa)
  (7,8-dihydropterin-6-yl)methyl diphosphate + 4-aminobenzoate = 7,8-dihydropteroate + diphosphate
- FolC, Folylpolyglutamate synthase/Dihydrofolate synthase (COG0285; EC 6.3.2.12;EC 6.3.2.17): N838_17610 (QQO54896.1, 425 aa)
  7,8-dihydropteroate + L-glutamate + ATP = 7,8-dihydrofolate + ADP + phosphate + H(+); (6S)-5,6,7,8-tetrahydrofolyl-(gamma-L-Glu)(n) + L-glutamate + ATP = (6S)-5,6,7,8-tetrahydrofolyl-(gamma-L-Glu)(n+1) + ADP + phosphate + H(+)
- FolA, Dihydrofolate reductase (COG0262; EC 1.5.1.3): N838_30200 (QQO56988.1, 174 aa)
  (6S)-5,6,7,8-tetrahydrofolate + NADP(+) = 7,8-dihydrofolate + NADPH + H(+)
Not found in this genome: PhoA (COG1785)
